Selenocysteinyl-tRNA(Sec) biosynthesis in Anopheles dirus

Class: Aminoacyl-tRNA biosynthesis. Proteins placed by automatic annotation (unreviewed entries).

Sub-pathway: selenocysteinyl-tRNA(Sec) from L-seryl-tRNA(Sec) (archaeal/eukaryal route)
Step 2 of 2: O-phospho-L-seryl-tRNA(Sec):L-selenocysteinyl-tRNA synthase (EC 2.9.1.2). Genes: ADIR010650 (A0A182NSL0)
  O-phospho-L-seryl-tRNA(Sec) + selenophosphate + H2O = L-selenocysteinyl-tRNA(Sec) + 2 phosphate [RHEA:25041]
